Pathway: Citrate cycle (TCA cycle) - Streptococcus rubneri
KEGG pathway srun00020
Organism: Streptococcus rubneri (Prokaryotes > Bacteria > Bacilli > Streptococcus)
The steps and any description are KEGG's general ones. This genome's genes are matched to them by orthology.
Only part of this genome's gene assignments is listed here.
Class: Metabolism > Carbohydrate metabolism

## Pyruvate oxidation, pyruvate => acetyl-CoA (module M00307, complete in this genome)
Step 1: Pyruvate + Thiamin diphosphate => 2-(alpha-Hydroxyethyl)thiamine diphosphate. Pyruvate + Thiamin diphosphate <=> 2-(alpha-Hydroxyethyl)thiamine diphosphate + CO2 (R00014, EC 1.2.4.1). Catalysed by pyruvate dehydrogenase E1 component subunit alpha: LPB404_05570; pyruvate dehydrogenase E1 component subunit beta: LPB404_05575.
Step 2: 2-(alpha-Hydroxyethyl)thiamine diphosphate + Enzyme N6-(lipoyl)lysine <=> [Dihydrolipoyllysine-residue acetyltransferase] S-acetyldihydrolipoyllysine + Thiamin diphosphate (R03270, EC 1.2.4.1). Catalysed by pyruvate dehydrogenase E1 component subunit alpha: LPB404_05570; pyruvate dehydrogenase E1 component subunit beta: LPB404_05575.
Step 3: [Dihydrolipoyllysine-residue acetyltransferase] S-acetyldihydrolipoyllysine <=> Acetyl-CoA + Enzyme N6-(dihydrolipoyl)lysine. Acetyl-CoA + Enzyme N6-(dihydrolipoyl)lysine <=> CoA + [Dihydrolipoyllysine-residue acetyltransferase] S-acetyldihydrolipoyllysine (R02569, EC 2.3.1.12). Catalysed by pyruvate dehydrogenase E2 component (dihydrolipoyllysine-residue acetyltransferase): LPB404_05580.
* Alternative to steps 1-3: Pyruvate => Acetyl-CoA. Pyruvate + CoA + NAD+ <=> Acetyl-CoA + CO2 + NADH + H+ (R00209, EC 1.2.1.104). Catalysed by pyruvate dehydrogenase E1 component subunit alpha: LPB404_05570; pyruvate dehydrogenase E1 component subunit beta: LPB404_05575; dihydrolipoyl dehydrogenase: lpdA (LPB404_05585); pyruvate dehydrogenase E2 component (dihydrolipoyllysine-residue acetyltransferase): LPB404_05580.
Step 4: Enzyme N6-(dihydrolipoyl)lysine <=> Enzyme N6-(lipoyl)lysine. Enzyme N6-(dihydrolipoyl)lysine + NAD+ <=> Enzyme N6-(lipoyl)lysine + NADH + H+ (R07618, EC 1.8.1.4). Catalysed by dihydrolipoyl dehydrogenase: lpdA.

## Modules complete in this genome
* Pyruvate oxidation, pyruvate => acetyl-CoA (M00307)
